L-histidine biosynthesis in Afipia carboxidovorans OM5

Class: Amino-acid biosynthesis. Proteins placed by automatic annotation (unreviewed entries).

Sub-pathway: L-histidine from 5-phospho-alpha-D-ribose 1-diphosphate
Step 2 of 9: phosphoribosyl-ATP diphosphatase (EC 3.6.1.31). Genes: hisE (OCA5_c01310, B6JCG6), hisE (OCA5_c07460, B6JJ82)
  1-(5-phospho-beta-D-ribosyl)-ATP + H2O = 1-(5-phospho-beta-D-ribosyl)-5'-AMP + diphosphate + H(+) [RHEA:22828]
Step 3 of 9: phosphoribosyl-AMP cyclohydrolase (EC 3.5.4.19); phosphoribosyl-ATP diphosphatase (EC 3.6.1.31). Genes: hisI (OCA5_c23770, B6JEN4)
  1-(5-phospho-beta-D-ribosyl)-5'-AMP + H2O = 1-(5-phospho-beta-D-ribosyl)-5-[(5-phospho-beta-D-ribosylamino)methylideneamino]imidazole-4-carboxamide [RHEA:20049]
  1-(5-phospho-beta-D-ribosyl)-ATP + H2O = 1-(5-phospho-beta-D-ribosyl)-5'-AMP + diphosphate + H(+) [RHEA:22828]
Step 5 of 9: imidazole glycerol-phosphate synthase (EC 4.3.2.10); glutaminase (EC 3.5.1.2). Genes: hisH (OCA5_c01340, B6JCG3)
  5-[(5-phospho-1-deoxy-D-ribulos-1-ylimino)methylamino]-1-(5-phospho-beta-D-ribosyl)imidazole-4-carboxamide + L-glutamine = D-erythro-1-(imidazol-4-yl)glycerol 3-phosphate + 5-amino-1-(5-phospho-beta-D-ribosyl)imidazole-4-carboxamide + L-glutamate + H(+) [RHEA:24793]
  L-glutamine + H2O = L-glutamate + NH4(+) [RHEA:15889]
Step 7 of 9: histidinol-phosphate transaminase (EC 2.6.1.9). Genes: hisC (OCA5_c31790, F8C0U1)
  L-histidinol phosphate + 2-oxoglutarate = 3-(imidazol-4-yl)-2-oxopropyl phosphate + L-glutamate [RHEA:23744]
Step 8 of 9: histidinol-phosphatase (EC 3.1.3.15). Genes: OCA5_c30090 (B6JB10)
  L-histidinol phosphate + H2O = L-histidinol + phosphate [RHEA:14465]
Step 9 of 9: histidinol dehydrogenase (EC 1.1.1.23). Genes: hisD (OCA5_c32200, B6JDF9)
  L-histidinol + 2 NAD(+) + H2O = L-histidine + 2 NADH + 3 H(+) [RHEA:20641]
